Organism: Maudiozyma saulgeensis. Proteins placed by automatic annotation (unreviewed entries).

Member: thymidylate synthase (EC 2.1.1.45). Genes: KASA_0H00715G (A0A1X7RA02)
  dUMP + (6R)-5,10-methylene-5,6,7,8-tetrahydrofolate = 7,8-dihydrofolate + dTMP [RHEA:12104]

Pathway: dTTP biosynthesis (pyrimidine metabolism) in Maudiozyma saulgeensis.
